# Peptidoglycan biosynthesis - Methylobacter sp. S3L5C
KEGG pathway mesl00550
Organism: Methylobacter sp. S3L5C (Prokaryotes > Bacteria > other Gammaproteobacteria > Methylobacter)
The steps and any description are KEGG's general ones. This genome's genes are matched to them by orthology.
Class: Metabolism > Glycan biosynthesis and metabolism

Reactions
UDP-N-acetyl-alpha-D-glucosamine => UDP-N-acetyl-3-(1-carboxyvinyl)-D-glucosamine. Phosphoenolpyruvate + UDP-N-acetyl-alpha-D-glucosamine <=> UDP-N-acetyl-3-(1-carboxyvinyl)-D-glucosamine + Orthophosphate (R00660, EC 2.5.1.7). Catalysed by UDP-N-acetylglucosamine 1-carboxyvinyltransferase: murA (KKZ03_07870).
UDP-N-acetylmuramate => UDP-N-acetylmuramoyl-L-alanine. ATP + UDP-N-acetylmuramate + L-Alanine <=> ADP + Orthophosphate + UDP-N-acetylmuramoyl-L-alanine (R03193, EC 6.3.2.8). Catalysed by UDP-N-acetylmuramate--alanine ligase: murC (KKZ03_07270).
UDP-N-acetylmuramoyl-L-alanine => UDP-N-acetylmuramoyl-L-alanyl-D-glutamate. ATP + UDP-N-acetylmuramoyl-L-alanine + D-Glutamate <=> ADP + Orthophosphate + UDP-N-acetylmuramoyl-L-alanyl-D-glutamate (R02783, EC 6.3.2.9). Catalysed by UDP-N-acetylmuramoylalanine--D-glutamate ligase: KKZ03_07255.
UDP-N-acetylmuramoyl-L-alanyl-gamma-D-glutamyl-L-lysine + D-Alanyl-D-alanine => UDPMurNAc(oyl-L-Ala-D-gamma-Glu-L-Lys-D-Ala-D-Ala). ATP + UDP-N-acetylmuramoyl-L-alanyl-gamma-D-glutamyl-L-lysine + D-Alanyl-D-alanine <=> ADP + Orthophosphate + UDPMurNAc(oyl-L-Ala-D-gamma-Glu-L-Lys-D-Ala-D-Ala) (R04573, EC 6.3.2.10). Catalysed by UDP-N-acetylmuramoyl-tripeptide--D-alanyl-D-alanine ligase: KKZ03_07245.
UDPMurNAc(oyl-L-Ala-D-gamma-Glu-L-Lys-D-Ala-D-Ala) + di-trans,poly-cis-Undecaprenyl phosphate => MurAc(oyl-L-Ala-D-gamma-Glu-L-Lys-D-Ala-D-Ala)-diphospho-undecaprenol. UDPMurNAc(oyl-L-Ala-D-gamma-Glu-L-Lys-D-Ala-D-Ala) + di-trans,poly-cis-Undecaprenyl phosphate <=> UMP + MurAc(oyl-L-Ala-D-gamma-Glu-L-Lys-D-Ala-D-Ala)-diphospho-undecaprenol (R05629, EC 2.7.8.13). Catalysed by phospho-N-acetylmuramoyl-pentapeptide-transferase: mraY (KKZ03_07250).
MurAc(oyl-L-Ala-D-gamma-Glu-L-Lys-D-Ala-D-Ala)-diphospho-undecaprenol => Undecaprenyl-diphospho-N-acetylmuramoyl-(N-acetylglucosamine)-L-alanyl-gamma-D-glutamyl-L-lysyl-D-alanyl-D-alanine. MurAc(oyl-L-Ala-D-gamma-Glu-L-Lys-D-Ala-D-Ala)-diphospho-undecaprenol + UDP-N-acetyl-alpha-D-glucosamine <=> Undecaprenyl-diphospho-N-acetylmuramoyl-(N-acetylglucosamine)-L-alanyl-gamma-D-glutamyl-L-lysyl-D-alanyl-D-alanine + UDP (R05662, EC 2.4.1.227). Catalysed by UDP-N-acetylglucosamine--N-acetylmuramyl-(pentapeptide) pyrophosphoryl-undecaprenol N-acetylglucosamine transferase: murG (KKZ03_07265).
UDP-N-acetylmuramoyl-L-alanyl-D-glutamate => UDP-N-acetylmuramoyl-L-alanyl-gamma-D-glutamyl-meso-2,6-diaminopimelate. ATP + UDP-N-acetylmuramoyl-L-alanyl-D-glutamate + meso-2,6-Diaminoheptanedioate <=> ADP + Orthophosphate + UDP-N-acetylmuramoyl-L-alanyl-gamma-D-glutamyl-meso-2,6-diaminopimelate (R02788, EC 6.3.2.13). Catalysed by UDP-N-acetylmuramoyl-L-alanyl-D-glutamate--2,6-diaminopimelate ligase: KKZ03_07240.
UDP-N-acetylmuramoyl-L-alanyl-gamma-D-glutamyl-meso-2,6-diaminopimelate + D-Alanyl-D-alanine => UDP-N-acetylmuramoyl-L-alanyl-D-glutamyl-6-carboxy-L-lysyl-D-alanyl-D-alanine. ATP + UDP-N-acetylmuramoyl-L-alanyl-gamma-D-glutamyl-meso-2,6-diaminopimelate + D-Alanyl-D-alanine <=> ADP + Orthophosphate + UDP-N-acetylmuramoyl-L-alanyl-D-glutamyl-6-carboxy-L-lysyl-D-alanyl-D-alanine (R04617, EC 6.3.2.10). Catalysed by UDP-N-acetylmuramoyl-tripeptide--D-alanyl-D-alanine ligase: KKZ03_07245.
UDP-N-acetylmuramoyl-L-alanyl-D-glutamyl-6-carboxy-L-lysyl-D-alanyl-D-alanine + di-trans,poly-cis-Undecaprenyl phosphate => Undecaprenyl-diphospho-N-acetylmuramoyl-L-alanyl-D-glutamyl-meso-2,6-diaminopimeloyl-D-alanyl-D-alanine. UDP-N-acetylmuramoyl-L-alanyl-D-glutamyl-6-carboxy-L-lysyl-D-alanyl-D-alanine + di-trans,poly-cis-Undecaprenyl phosphate <=> UMP + Undecaprenyl-diphospho-N-acetylmuramoyl-L-alanyl-D-glutamyl-meso-2,6-diaminopimeloyl-D-alanyl-D-alanine (R05630, EC 2.7.8.13). Catalysed by phospho-N-acetylmuramoyl-pentapeptide-transferase: mraY.
Undecaprenyl-diphospho-N-acetylmuramoyl-L-alanyl-D-glutamyl-meso-2,6-diaminopimeloyl-D-alanyl-D-alanine => Undecaprenyl-diphospho-N-acetylmuramoyl-(N-acetylglucosamine)-L-alanyl-D-glutamyl-meso-2,6-diaminopimeloyl-D-alanyl-D-alanine. Undecaprenyl-diphospho-N-acetylmuramoyl-L-alanyl-D-glutamyl-meso-2,6-diaminopimeloyl-D-alanyl-D-alanine + UDP-N-acetyl-alpha-D-glucosamine <=> Undecaprenyl-diphospho-N-acetylmuramoyl-(N-acetylglucosamine)-L-alanyl-D-glutamyl-meso-2,6-diaminopimeloyl-D-alanyl-D-alanine + UDP (R05032, EC 2.4.1.227). Catalysed by UDP-N-acetylglucosamine--N-acetylmuramyl-(pentapeptide) pyrophosphoryl-undecaprenol N-acetylglucosamine transferase: murG.
D-Alanine <=> D-Alanyl-D-alanine. ATP + 2 D-Alanine <=> ADP + Orthophosphate + D-Alanyl-D-alanine (R01150, EC 6.3.2.4). Catalysed by D-alanine-D-alanine ligase: KKZ03_07280.
trans,trans-Farnesyl diphosphate => di-trans,poly-cis-Undecaprenyl diphosphate. trans,trans-Farnesyl diphosphate + 8 Isopentenyl diphosphate <=> di-trans,poly-cis-Undecaprenyl diphosphate + 8 Diphosphate (R06447, EC 2.5.1.31). Catalysed by undecaprenyl diphosphate synthase: KKZ03_00460.
di-trans,poly-cis-Undecaprenyl diphosphate => di-trans,poly-cis-Undecaprenyl phosphate. di-trans,poly-cis-Undecaprenyl diphosphate + H2O <=> di-trans,poly-cis-Undecaprenyl phosphate + Orthophosphate (R05627, EC 3.6.1.27). Catalysed by undecaprenyl-diphosphatase: KKZ03_05630; undecaprenyl-diphosphatase: KKZ03_04225.

Other genes on the map
mtgA (KKZ03_11245): monofunctional biosynthetic peptidoglycan transglycosylase [K03814; EC 2.4.99.28]
mrcB (KKZ03_00650): penicillin-binding protein 1B [K05365; EC 2.4.99.28, 3.4.16.4]
mrdA (KKZ03_08930): penicillin-binding protein 2 [K05515; EC 3.4.16.4]
KKZ03_07235: penicillin-binding protein 2 [K03587; EC 3.4.16.4]
KKZ03_08950: D-alanyl-D-alanine carboxypeptidase [K07258; EC 3.4.16.4]
KKZ03_16045: D-alanyl-D-alanine carboxypeptidase [K07258; EC 3.4.16.4]
KKZ03_06410: D-alanyl-D-alanine carboxypeptidase family protein [K07260; EC 3.4.17.14]
